EMBL GEMs Ensifer sojae CCBAU 05684: Glycine and Serine Metabolism
Organism: Ensifer sojae CCBAU 05684
11 reactions and 13 genes.
The model file names no subsystems; reactions are grouped by the subsystem or pathway that their identifiers have in BiGG, VMH, KEGG or MetaCyc, so a group may be only a fragment of its pathway.

reaction | equation | compartment | EC | gene rule | PMID
DSERDHr: D-serine dehydrogenase | Nicotinamide adenine dinucleotide phosphate + D-Serine ⇌ 2-Aminomalonate semialdehyde + H+ + Nicotinamide adenine dinucleotide phosphate - reduced | cytosol | - | WP_034854902.1 | -
LSERDHr: L-serine dehydrogenase | Nicotinamide adenine dinucleotide phosphate + L-Serine ⇌ 2-Aminomalonate semialdehyde + H+ + Nicotinamide adenine dinucleotide phosphate - reduced | cytosol | 1.1.1.276 | WP_034854902.1 | -
GLYCK2: Glycerate kinase | ATP + (R)-Glycerate → D-Glycerate 2-phosphate + ADP + H+ | cytosol | 2.7.1.31 | WP_034859530.1 | -
PGCD: Phosphoglycerate dehydrogenase | 3-Phospho-D-glycerate + Nicotinamide adenine dinucleotide → 3-Phosphohydroxypyruvate + H+ + Nicotinamide adenine dinucleotide - reduced | cytosol | 1.1.1.95 | WP_034853522.1 or WP_034855128.1 or WP_034856202.1 | -
PSERT: Phosphoserine transaminase | 3-Phosphohydroxypyruvate + L-Glutamate → 2-Oxoglutarate + O-Phospho-L-serine | cytosol | 2.6.1.52 | WP_034855127.1 | -
PSP_L: Phosphoserine phosphatase (L-serine) | H2O + O-Phospho-L-serine → Phosphate + L-Serine | cytosol | 3.1.3.3 | WP_034851071.1 | -
GHMT2r: Glycine hydroxymethyltransferase, reversible | L-Serine + 5,6,7,8-Tetrahydrofolate ⇌ Glycine + H2O + 5,10-Methylenetetrahydrofolate | cytosol | 2.1.2.1 | WP_034854184.1 | -
GLYAT: Glycine C-acetyltransferase | Acetyl-CoA + Glycine ⇌ L-2-Amino-3-oxobutanoate + Coenzyme A | cytosol | 2.3.1.37 | WP_034851500.1 or WP_034851669.1 | -
SERD_L: L-serine deaminase | L-Serine → Ammonium + Pyruvate | cytosol | 4.3.1.19 | WP_034854751.1 or WP_034859252.1 | -
SERD_D: D-serine deaminase | D-Serine → Ammonium + Pyruvate | cytosol | 4.3.1.18 | WP_034854751.1 | -
THRD: L-threonine dehydrogenase | Nicotinamide adenine dinucleotide + L-Threonine → L-2-Amino-3-oxobutanoate + H+ + Nicotinamide adenine dinucleotide - reduced | cytosol | 1.1.1.103 | WP_034851407.1 | -